Organism: Arabidopsis thaliana
Source: MapMan bin assignment (Mercator4 X4, Ensembl Plants 39)

Genes assigned to this bin (1):
- HY2 (phytochromobilin:ferredoxin oxidoreductase, chloroplast / phytochromobilin synthase (HY2))

MapMan bin: Coenzyme metabolism > tetrapyrrol biosynthesis > heme synthesis and modification > phytochromobilin synthase
Identifier: 7.12.5.3
Parent bin: Coenzyme metabolism > tetrapyrrol biosynthesis > heme synthesis and modification
